# SELENOF
Organism: Homo sapiens

Predicted complexes listed under this subunit:
1. SELENOF, MOGS, TCTN1, TTC13, CC2D2A [hu.MAP2]